# Quorum sensing - Brevundimonas fontaquae
KEGG pathway bfq02024
Organism: Brevundimonas fontaquae (Prokaryotes > Bacteria > Alphaproteobacteria > Brevundimonas)
The steps and any description are KEGG's general ones. This genome's genes are matched to them by orthology.
Only part of this genome's gene assignments is listed here.
Class: Cellular Processes > Cellular community - prokaryotes

Genes:
trpE (JX001_09865): anthranilate synthase component I [K01657; EC 4.1.3.27]
secA (JX001_01955): preprotein translocase subunit SecA [K03070; EC 7.4.2.8]
secB (JX001_01990): preprotein translocase subunit SecB [K03071]
secE (JX001_12610): preprotein translocase subunit SecE [K03073]
secG (JX001_09880): preprotein translocase subunit SecG [K03075]
secY (JX001_08780): preprotein translocase subunit SecY [K03076]
ffh (JX001_00510): signal recognition particle subunit SRP54 [K03106; EC 3.6.5.4]
ftsY (JX001_00330): fused signal recognition particle receptor [K03110]
yajC (JX001_10980): preprotein translocase subunit YajC [K03210]
yidC (JX001_01240): YidC/Oxa1 family membrane protein insertase [K03217]
hfq (JX001_10775): host factor-I protein [K03666]
trbL (JX001_03310): type IV secretion system protein TrbL [K07344]
trbL (JX001_05260): type IV secretion system protein TrbL [K07344]
JX001_05110: response regulator transcription factor [K07666]
trbB (JX001_03250): type IV secretion system protein TrbB [K20527; EC 7.4.2.8]
trbG (JX001_03320): type IV secretion system protein TrbG [K20532]
